(R)-mevalonate degradation in Flavonifractor plautii 1_3_50AFAA

Class: Metabolic intermediate metabolism. Proteins placed by automatic annotation (unreviewed entries).

Sub-pathway: (S)-3-hydroxy-3-methylglutaryl-CoA from (R)-mevalonate
Step 1 of 1: hydroxymethylglutaryl-CoA reductase (EC 1.1.1.88). Genes: HMPREF9460_00525 (A0A096BDC2)
  (R)-mevalonate + 2 NAD(+) + CoA = (3S)-3-hydroxy-3-methylglutaryl-CoA + 2 NADH + 2 H(+) [RHEA:14833]
